# Virion - Ebolavirus, Lyssavirus and Morbillivirus - Daphnia carinata
KEGG pathway dcar03265
Organism: Daphnia carinata (Eukaryotes > Animals > other Arthropods > Crustaceans)
Projected from a reference pathway through KEGG orthologs, so not all of it need apply to this organism.
Only part of this genome's gene assignments is listed here.
Class: Genetic Information Processing > Information processing in viruses

Genes
- Fas2 (130692433): neural cell adhesion molecule [K06491]
